NAD(+) biosynthesis in Oceanicoccus sagamiensis

Class: Cofactor biosynthesis. Proteins placed by automatic annotation (unreviewed entries).

Sub-pathway: iminoaspartate from L-aspartate (oxidase route)
Step 1 of 1: L-aspartate oxidase (EC 1.4.3.16). Genes: BST96_15250 (A0A1X9NIN7)
  L-aspartate + O2 = iminosuccinate + H2O2 [RHEA:25876]

Sub-pathway: quinolinate from iminoaspartate
Step 1 of 1: quinolinate synthase (EC 2.5.1.72). Genes: nadA (BST96_15045, A0A1X9NJ90)
  iminosuccinate + dihydroxyacetone phosphate = quinolinate + phosphate + 2 H2O + H(+) [RHEA:25888]

Sub-pathway: nicotinate D-ribonucleotide from quinolinate
Step 1 of 1: nicotinate-nucleotide diphosphorylase (carboxylating) (EC 2.4.2.19). Genes: BST96_02215 (A0A1X9NG85)
  nicotinate beta-D-ribonucleotide + CO2 + diphosphate = quinolinate + 5-phospho-alpha-D-ribose 1-diphosphate + 2 H(+) [RHEA:12733]

Sub-pathway: deamido-NAD(+) from nicotinate D-ribonucleotide
Step 1 of 1: nicotinate-nucleotide adenylyltransferase (EC 2.7.7.18). Genes: nadD (BST96_11455, A0A1X9N9E7)
  nicotinate beta-D-ribonucleotide + ATP + H(+) = deamido-NAD(+) + diphosphate [RHEA:22860]

Sub-pathway: NAD(+) from deamido-NAD(+) (ammonia route)
Step 1 of 1: NAD(+) synthase (EC 6.3.1.5). Genes: nadE (BST96_01095, A0A1X9N8Q4)
  deamido-NAD(+) + NH4(+) + ATP = AMP + diphosphate + NAD(+) + H(+) [RHEA:21188]
